A KEGG organism pathway
Organism: Luteibacter aegosomatissinici (Prokaryotes > Bacteria > other Gammaproteobacteria > Luteibacter)
The steps and any description are KEGG's general ones. This genome's genes are matched to them by orthology.
Only part of this genome's gene assignments is listed here.

[Reactions]
* 2,5-Dichloro-carboxymethylenebut-2-en-4-olide => 2,5-Dichloro-4-oxohex-2-enedioate. 2,5-Dichloro-carboxymethylenebut-2-en-4-olide + H2O <=> 2,5-Dichloro-4-oxohex-2-enedioate (R06835, EC 3.1.1.45). Catalysed by carboxymethylenebutenolidase: L2Y97_08360.
* cis-2-Chloro-4-carboxymethylenebut-2-en-1,4-olide => 2-Chloromaleylacetate. cis-2-Chloro-4-carboxymethylenebut-2-en-1,4-olide + H2O <=> 2-Chloromaleylacetate (R05511, EC 3.1.1.45). Catalysed by carboxymethylenebutenolidase: L2Y97_08360.
* trans-4-Carboxymethylenebut-2-en-4-olide => 2-Maleylacetate. trans-4-Carboxymethylenebut-2-en-4-olide + H2O <=> 2-Maleylacetate (R06838, EC 3.1.1.45). Catalysed by carboxymethylenebutenolidase: L2Y97_08360.
* cis-4-Carboxymethylenebut-2-en-4-olide => 2-Maleylacetate. cis-4-Carboxymethylenebut-2-en-4-olide + H2O <=> 2-Maleylacetate (R03893, EC 3.1.1.45). Catalysed by carboxymethylenebutenolidase: L2Y97_08360.
* Protoanemonin => cis-Acetylacrylate. Protoanemonin + H2O <=> cis-Acetylacrylate (R05510, EC 3.1.1.45). Catalysed by carboxymethylenebutenolidase: L2Y97_08360.
* 2,3,5-Trichlorodienelactone => 2,3,5-Trichloromaleylacetate. 2,3,5-Trichlorodienelactone + H2O <=> 2,3,5-Trichloromaleylacetate (R09136, EC 3.1.1.45). Catalysed by carboxymethylenebutenolidase: L2Y97_08360.

This pathway is Chlorocyclohexane and chlorobenzene degradation - Luteibacter aegosomatissinici.
KEGG pathway laeo00361
Class: Metabolism > Xenobiotics biodegradation and metabolism
